# Lipoic acid metabolism - Blastococcus saxobsidens
KEGG pathway bsd00785
Organism: Blastococcus saxobsidens (Prokaryotes > Bacteria > Actinomycetota > Blastococcus)
Projected from a reference pathway through KEGG orthologs, so not all of it need apply to this organism.
Class: Metabolism > Metabolism of cofactors and vitamins

Pyruvate oxidation, pyruvate => acetyl-CoA (module M00307, complete in this genome):
1) Pyruvate + Thiamin diphosphate => 2-(alpha-Hydroxyethyl)thiamine diphosphate. Pyruvate + Thiamin diphosphate <=> 2-(alpha-Hydroxyethyl)thiamine diphosphate + CO2 (R00014, EC 1.2.4.1). Catalysed by pyruvate dehydrogenase E1 component: aceE (BLASA_1978).
2) 2-(alpha-Hydroxyethyl)thiamine diphosphate + Enzyme N6-(lipoyl)lysine <=> [Dihydrolipoyllysine-residue acetyltransferase] S-acetyldihydrolipoyllysine + Thiamin diphosphate (R03270, EC 1.2.4.1). Catalysed by pyruvate dehydrogenase E1 component: aceE.
3) [Dihydrolipoyllysine-residue acetyltransferase] S-acetyldihydrolipoyllysine => Acetyl-CoA + Enzyme N6-(dihydrolipoyl)lysine. Acetyl-CoA + Enzyme N6-(dihydrolipoyl)lysine <=> CoA + [Dihydrolipoyllysine-residue acetyltransferase] S-acetyldihydrolipoyllysine (R02569, EC 2.3.1.12). Catalysed by pyruvate dehydrogenase E2 component (dihydrolipoyllysine-residue acetyltransferase): sucB (BLASA_2088).
Alternative to steps 1-3: Pyruvate => Acetyl-CoA. Pyruvate + CoA + NAD+ <=> Acetyl-CoA + CO2 + NADH + H+ (R00209, EC 1.2.1.104). Catalysed by pyruvate dehydrogenase E1 component: aceE; dihydrolipoyl dehydrogenase: bfmBC (BLASA_2089); pyruvate dehydrogenase E2 component (dihydrolipoyllysine-residue acetyltransferase): sucB.
4) Enzyme N6-(dihydrolipoyl)lysine <=> Enzyme N6-(lipoyl)lysine. Enzyme N6-(dihydrolipoyl)lysine + NAD+ <=> Enzyme N6-(lipoyl)lysine + NADH + H+ (R07618, EC 1.8.1.4). Catalysed by dihydrolipoyl dehydrogenase: bfmBC.

Lipoic acid biosynthesis, plants and bacteria, octanoyl-ACP => dihydrolipoyl-E2/H (module M00881, complete in this genome):
1) Octanoyl-[acp] => [Lipoyl-carrier protein E2]-N6-octanoyl-L-lysine. Octanoyl-[acp] + Lipoyl-carrier protein E2 <=> [Lipoyl-carrier protein E2]-N6-octanoyl-L-lysine + Acyl-carrier protein (R12427, EC 2.3.1.181). Catalysed by lipoyl(octanoyl) transferase: lipB (BLASA_2084).
2) [Lipoyl-carrier protein E2]-N6-octanoyl-L-lysine => Enzyme N6-(dihydrolipoyl)lysine. [Lipoyl-carrier protein E2]-N6-octanoyl-L-lysine + [Fe-S] cluster scaffold protein carrying a [4Fe-4S]2+ cluster + 2 S-Adenosyl-L-methionine + 2 Reduced [2Fe-2S] ferredoxin + 8 H+ <=> Enzyme N6-(dihydrolipoyl)lysine + [Fe-S] cluster scaffold protein + 2 Hydrogen sulfide + 4 Fe2+ + 2 L-Methionine + 2 5'-Deoxyadenosine + 2 Oxidized [2Fe-2S] ferredoxin (R12423, EC 2.8.1.8). Catalysed by lipoyl synthase: lipA (BLASA_2079).
3) From the substrate of step 1: Octanoyl-[acp] => [Glycine cleavage system H]-N6-octanoyl-L-lysine. Octanoyl-[acp] + Glycine cleavage system H <=> [Glycine cleavage system H]-N6-octanoyl-L-lysine + Acyl-carrier protein (R12428, EC 2.3.1.181). Catalysed by lipoyl(octanoyl) transferase: lipB.
4) [Glycine cleavage system H]-N6-octanoyl-L-lysine => Dihydrolipoylprotein. [Glycine cleavage system H]-N6-octanoyl-L-lysine + [Fe-S] cluster scaffold protein carrying a [4Fe-4S]2+ cluster + 2 S-Adenosyl-L-methionine + 2 Reduced [2Fe-2S] ferredoxin + 8 H+ <=> Dihydrolipoylprotein + [Fe-S] cluster scaffold protein + 2 Hydrogen sulfide + 4 Fe2+ + 2 L-Methionine + 2 5'-Deoxyadenosine + 2 Oxidized [2Fe-2S] ferredoxin (R12424, EC 2.8.1.8). Catalysed by lipoyl synthase: lipA.

Glycine cleavage system (module M00621, complete in this genome):
1) Glycine + Lipoylprotein <=> [Protein]-S8-aminomethyldihydrolipoyllysine + CO2 (R03425, EC 1.4.4.2). Catalysed by glycine cleavage system P protein (glycine dehydrogenase): gcvP (BLASA_2624).
2) [Protein]-S8-aminomethyldihydrolipoyllysine + Tetrahydrofolate <=> Dihydrolipoylprotein + 5,10-Methylenetetrahydrofolate + Ammonia (R04125, EC 2.1.2.10). Catalysed by glycine cleavage system T protein (aminomethyltransferase): gcvT (BLASA_2092).
3) Dihydrolipoylprotein <=> Lipoylprotein. Dihydrolipoylprotein + NAD+ <=> Lipoylprotein + NADH + H+ (R03815, EC 1.8.1.4). Catalysed by dihydrolipoyl dehydrogenase: bfmBC.
4) From the substrate of step 2: Glycine + Tetrahydrofolate => Ammonia + 5,10-Methylenetetrahydrofolate. Glycine + Tetrahydrofolate + NAD+ <=> 5,10-Methylenetetrahydrofolate + Ammonia + CO2 + NADH + H+ (R01221, EC 1.4.1.27). Catalysed by glycine cleavage system P protein (glycine dehydrogenase): gcvP; dihydrolipoyl dehydrogenase: bfmBC; glycine cleavage system T protein (aminomethyltransferase): gcvT; glycine cleavage system H protein: gcvH (BLASA_2619).

Further reactions:
Links Enzyme N6-(dihydrolipoyl)lysine + 2-Methylpropanoyl-CoA and [Dihydrolipoyllysine-residue (2-methylpropanoyl)transferase] S-(2-methylpropanoyl)dihydrolipoyllysine. 2-Methylpropanoyl-CoA + Enzyme N6-(dihydrolipoyl)lysine <=> CoA + [Dihydrolipoyllysine-residue (2-methylpropanoyl)transferase] S-(2-methylpropanoyl)dihydrolipoyllysine (R02662, EC 2.3.1.168). Catalysed by 2-oxoisovalerate dehydrogenase E2 component (dihydrolipoyl transacylase): pdhC (BLASA_4717).
Links Enzyme N6-(dihydrolipoyl)lysine + (S)-2-Methylbutanoyl-CoA and [Dihydrolipoyllysine-residue (2-methylpropanoyl)transferase] S-(2-methylbutanoyl)dihydrolipoyllysine. (S)-2-Methylbutanoyl-CoA + Enzyme N6-(dihydrolipoyl)lysine <=> CoA + [Dihydrolipoyllysine-residue (2-methylpropanoyl)transferase] S-(2-methylbutanoyl)dihydrolipoyllysine (R03174, EC 2.3.1.168). Catalysed by 2-oxoisovalerate dehydrogenase E2 component (dihydrolipoyl transacylase): pdhC.
Links Enzyme N6-(dihydrolipoyl)lysine + 3-Methylbutanoyl-CoA and [Dihydrolipoyllysine-residue (2-methylpropanoyl)transferase] S-(3-methylbutanoyl)dihydrolipoyllysine. 3-Methylbutanoyl-CoA + Enzyme N6-(dihydrolipoyl)lysine <=> CoA + [Dihydrolipoyllysine-residue (2-methylpropanoyl)transferase] S-(3-methylbutanoyl)dihydrolipoyllysine (R04097, EC 2.3.1.168). Catalysed by 2-oxoisovalerate dehydrogenase E2 component (dihydrolipoyl transacylase): pdhC.
2-Oxoglutarate + Thiamin diphosphate => 3-Carboxy-1-hydroxypropyl-ThPP. 2-Oxoglutarate + Thiamin diphosphate <=> 3-Carboxy-1-hydroxypropyl-ThPP + CO2 (R00621, EC 1.2.4.2). Catalysed by multifunctional 2-oxoglutarate metabolism enzyme: kgd (BLASA_3982).
3-Carboxy-1-hydroxypropyl-ThPP + Enzyme N6-(lipoyl)lysine <=> [Dihydrolipoyllysine-residue succinyltransferase] S-succinyldihydrolipoyllysine + Thiamin diphosphate (R03316, EC 1.2.4.2). Catalysed by multifunctional 2-oxoglutarate metabolism enzyme: kgd.
Links Thiamin diphosphate + 3-Methyl-2-oxobutanoic acid and 2-Methyl-1-hydroxypropyl-ThPP. 3-Methyl-2-oxobutanoic acid + Thiamin diphosphate <=> 2-Methyl-1-hydroxypropyl-ThPP + CO2 (R07599, EC 1.2.4.4). Catalysed by 2-oxoisovalerate dehydrogenase E1 component subunit alpha: pdhA (BLASA_4719); 2-oxoisovalerate dehydrogenase E1 component subunit beta: pdhB (BLASA_4718); 2-oxoisovalerate dehydrogenase E1 component: BLASA_1451.
Links 2-Methyl-1-hydroxypropyl-ThPP + Enzyme N6-(lipoyl)lysine and Thiamin diphosphate + [Dihydrolipoyllysine-residue (2-methylpropanoyl)transferase] S-(2-methylpropanoyl)dihydrolipoyllysine. 2-Methyl-1-hydroxypropyl-ThPP + Enzyme N6-(lipoyl)lysine <=> [Dihydrolipoyllysine-residue (2-methylpropanoyl)transferase] S-(2-methylpropanoyl)dihydrolipoyllysine + Thiamin diphosphate (R07600, EC 1.2.4.4). Catalysed by 2-oxoisovalerate dehydrogenase E1 component subunit alpha: pdhA; 2-oxoisovalerate dehydrogenase E1 component subunit beta: pdhB; 2-oxoisovalerate dehydrogenase E1 component: BLASA_1451.
Links Thiamin diphosphate + 4-Methyl-2-oxopentanoate and 3-Methyl-1-hydroxybutyl-ThPP. 4-Methyl-2-oxopentanoate + Thiamin diphosphate <=> 3-Methyl-1-hydroxybutyl-ThPP + CO2 (R07601, EC 1.2.4.4). Catalysed by 2-oxoisovalerate dehydrogenase E1 component subunit alpha: pdhA; 2-oxoisovalerate dehydrogenase E1 component subunit beta: pdhB; 2-oxoisovalerate dehydrogenase E1 component: BLASA_1451.
Links 3-Methyl-1-hydroxybutyl-ThPP + Enzyme N6-(lipoyl)lysine and Thiamin diphosphate + [Dihydrolipoyllysine-residue (2-methylpropanoyl)transferase] S-(3-methylbutanoyl)dihydrolipoyllysine. 3-Methyl-1-hydroxybutyl-ThPP + Enzyme N6-(lipoyl)lysine <=> [Dihydrolipoyllysine-residue (2-methylpropanoyl)transferase] S-(3-methylbutanoyl)dihydrolipoyllysine + Thiamin diphosphate (R07602, EC 1.2.4.4). Catalysed by 2-oxoisovalerate dehydrogenase E1 component subunit alpha: pdhA; 2-oxoisovalerate dehydrogenase E1 component subunit beta: pdhB; 2-oxoisovalerate dehydrogenase E1 component: BLASA_1451.
Links Thiamin diphosphate + (S)-3-Methyl-2-oxopentanoic acid and 2-Methyl-1-hydroxybutyl-ThPP. (S)-3-Methyl-2-oxopentanoic acid + Thiamin diphosphate <=> 2-Methyl-1-hydroxybutyl-ThPP + CO2 (R07603, EC 1.2.4.4). Catalysed by 2-oxoisovalerate dehydrogenase E1 component subunit alpha: pdhA; 2-oxoisovalerate dehydrogenase E1 component subunit beta: pdhB; 2-oxoisovalerate dehydrogenase E1 component: BLASA_1451.
Links 2-Methyl-1-hydroxybutyl-ThPP + Enzyme N6-(lipoyl)lysine and Thiamin diphosphate + [Dihydrolipoyllysine-residue (2-methylpropanoyl)transferase] S-(2-methylbutanoyl)dihydrolipoyllysine. 2-Methyl-1-hydroxybutyl-ThPP + Enzyme N6-(lipoyl)lysine <=> [Dihydrolipoyllysine-residue (2-methylpropanoyl)transferase] S-(2-methylbutanoyl)dihydrolipoyllysine + Thiamin diphosphate (R07604, EC 1.2.4.4). Catalysed by 2-oxoisovalerate dehydrogenase E1 component subunit alpha: pdhA; 2-oxoisovalerate dehydrogenase E1 component subunit beta: pdhB; 2-oxoisovalerate dehydrogenase E1 component: BLASA_1451.
[Dihydrolipoyllysine-residue succinyltransferase] S-succinyldihydrolipoyllysine => Succinyl-CoA + Enzyme N6-(dihydrolipoyl)lysine. Succinyl-CoA + Enzyme N6-(dihydrolipoyl)lysine <=> CoA + [Dihydrolipoyllysine-residue succinyltransferase] S-succinyldihydrolipoyllysine (R02570, EC 2.3.1.61). Catalysed by multifunctional 2-oxoglutarate metabolism enzyme: kgd.

Modules complete in this genome:
Glycine cleavage system (M00621)
Pyruvate oxidation, pyruvate => acetyl-CoA (M00307)
Lipoic acid biosynthesis, plants and bacteria, octanoyl-ACP => dihydrolipoyl-E2/H (M00881)
